Gluconeogenesis in Propionibacterium australiense

Class: Carbohydrate biosynthesis. Proteins placed by automatic annotation (unreviewed entries).

Member: pyruvate, water dikinase (EC 2.7.9.2). Genes: PROPAUS_0902 (A0A383S5I2)
  pyruvate + ATP + H2O = phosphoenolpyruvate + AMP + phosphate + 2 H(+) [RHEA:11364]
Member: glucose-6-phosphate isomerase (EC 5.3.1.9). Genes: pgi (PROPAUS_1070, A0A383S6W2)
  alpha-D-glucose 6-phosphate = beta-D-fructose 6-phosphate [RHEA:11816]
Member: triose-phosphate isomerase (EC 5.3.1.1). Genes: tpiA (PROPAUS_0619, A0A383S5T1), PROPAUS_1386 (A0A383S6C1)
  D-glyceraldehyde 3-phosphate = dihydroxyacetone phosphate [RHEA:18585]
